Phospholipid biosynthesis I

Organism: Triticum aestivum
Source: Plant Reactome R-TAE-1119402; GO: phospholipid biosynthetic process (GO:0008654)

Inferred computationally, by protein orthology, from the curated rice pathway; names of forms and residue numbers follow that pathway's proteins.

Parent pathway: Fatty acid and lipid metabolism

Steps, following the curated links (steps without a link are placed after those that make their inputs):

Reaction 1: G3P from DHAP
Reaction: DHAP + H+ + NAD(P)H → G3P + NAD(P)+
Compartment: cytosol
Where:
  DHAP = glycerone phosphate(2-)
  G3P = sn-glycerol 3-phosphate(2-)

Reaction 2: Synthesis of 1-acyl-sn-glycerol-3-phosphate
Reaction: G3P + acyl-CoA → 1-acyl LPA + CoA-SH
Compartment: cytosol
Catalyst: Homologues of Glycerol-3-phosphate-O-acyltransferase [endoplasmic reticulum membrane], glycerol-3-phosphate O-acyltransferase activity (EC 2.3.1.15)
Where:
  1-acyl LPA = 1-acyl-sn-glycerol 3-phosphate
  CoA-SH = coenzyme A(4-)
  Homologues of Glycerol-3-phosphate-O-acyltransferase = any of LOC123188394, LOC123044639

Reaction 3: Synthesis of phosphatidic acid
Reaction: 1-acyl LPA + acyl-CoA → PA + CoA-SH
Compartment: cytosol
Catalyst: Homologues of 1-acylglycerol-3-phosphate acyltransferase [endoplasmic reticulum membrane], 1-acylglycerol-3-phosphate O-acyltransferase activity (EC 2.3.1.51)
Where:
  PA = phosphatidate(2-)
  Homologues of 1-acylglycerol-3-phosphate acyltransferase = any of LOC123110863, TraesCS5A02G101200, LOC123119882
Followed by: step 4

Reaction 4: CDP-DAG synthesis
Reaction: CTP [cytosol] + PA [cytosol] → CDP-DAG [endoplasmic reticulum membrane] + PPi [cytosol]
Catalyst: Homologues of phosphatidate cytidylyltransferase [endoplasmic reticulum membrane], phosphatidate cytidylyltransferase activity (EC 2.7.7.41)
Where:
  CDP-DAG = CDP-diacylglycerol(2-)
  Homologues of phosphatidate cytidylyltransferase = any of LOC123070834, TraesCS3D02G295300, TraesCS3A02G306600, LOC123185493, LOC123103438, LOC123179856
Followed by: step 5
Leads on, in another pathway, to: CDP-diacylglycerol+glycerol-3-phosphate-->phosphatidylglycerol phosphate+CMP (in Cardiolipin biosynthesis)

Reaction 5: Synthesis of phosphatidylserine
Reaction: L-Ser [cytosol] + CDP-DAG [endoplasmic reticulum membrane] → CMP [cytosol] + PS [endoplasmic reticulum membrane]
Catalyst: Homologues of CDP-DAG-serine O-phosphatidyltransferase [endoplasmic reticulum membrane], CDP-diacylglycerol-serine O-phosphatidyltransferase activity (EC 2.7.8.8)
Where:
  L-Ser = L-serine zwitterion
  CMP = cytidine 5'-monophosphate(2-)
  PS = 3-sn-phosphatidyl-L-serine
  Homologues of CDP-DAG-serine O-phosphatidyltransferase = any of LOC123067183, TraesCS1D02G389300, TraesCS1B02G404000

Reaction 6: Decarboxylation of phosphatidylserine
Reaction: PS [mitochondrial inner membrane] → PE [mitochondrial inner membrane] + CO2 [mitochondrial matrix]
Catalyst: Phosphatidylserine decarboxylase [mitochondrial inner membrane], phosphatidylserine decarboxylase activity (EC 4.1.1.65)
Where:
  PE = phosphatidylethanolamine zwitterion
  Phosphatidylserine decarboxylase = any of Homologues of Phosphatidylserine decarboxylase
  Homologues of Phosphatidylserine decarboxylase = any of LOC123106115, TraesCS4D02G364000, TraesCS4B02G373200

Reaction 7: Synthesis of 1-acyl-sn-glycerol-3-phosphate
Reaction: acyl-CoA [chloroplast stroma] + G3P [chloroplast stroma] → 1-acyl-sn-glycerol-3-phosphate [chloroplast envelope] + CoA-SH [chloroplast stroma]
Catalyst: Homologues of Glycerol-3-phosphate-O-acyltransferase [chloroplast stroma], glycerol-3-phosphate O-acyltransferase activity (EC 2.3.1.15)

Reaction 8: Synthesis of phosphatidic acid
Reaction: 1-acyl-sn-glycerol-3-phosphate [chloroplast envelope] + acyl-CoA [chloroplast stroma] → PA [chloroplast envelope] + CoA-SH [chloroplast stroma]
Catalyst: Homologues of 1-acylglycerol-3-phosphate acyltransferase [chloroplast envelope], 1-acylglycerol-3-phosphate O-acyltransferase activity (EC 2.3.1.51)

Reaction 9: DHAP from G3P
Reaction: G3P + NAD(P)+ → DHAP + H+ + NAD(P)H
Compartment: cytosol
Catalyst: Homologues of Glycerol-3-phosphate dehydrogenase, glycerol-3-phosphate dehydrogenase [NAD(P)+] activity (EC 1.1.1.94)
Where:
  Homologues of Glycerol-3-phosphate dehydrogenase = any of LOC123080963, LOC123172482

Members (27): LOC123044639, LOC123047457, LOC123050503, LOC123067183, LOC123070834, LOC123072621, LOC123080963, LOC123103438, LOC123106115, LOC123110863, LOC123119882, LOC123122704, LOC123126234, LOC123172482, LOC123179856, LOC123181246, LOC123181483, LOC123185493, LOC123188394, PSD2, TraesCS1B02G404000, TraesCS1D02G389300, TraesCS3A02G306600, TraesCS3D02G295300, TraesCS4B02G373200, TraesCS4D02G364000, TraesCS5A02G101200